NAD biosynthesis I (from aspartate)

Organism: Chlamydomonas reinhardtii
Source: Plant Reactome R-CRE-1119384

Inferred computationally, by protein orthology, from the curated rice pathway; names of forms and residue numbers follow that pathway's proteins.

Part of: Cofactor biosyntheses

Steps, following the curated links (steps without a link are placed after those that make their inputs):

Step 1. O2+L-aspartate->H2O2+iminoaspartate
Inputs: L-Asp [cytosol] + O2 [cytosol]
Outputs: iminoaspartate [cytoplasm] + H2O2 [cytosol]
Enzyme or catalyst: CHLRE_12g528450v5 [cytosol], oxidoreductase activity, acting on the CH-NH2 group of donors, oxygen as acceptor (EC 1.4.3)
Where:
  L-Asp = L-aspartate(1-)
  iminoaspartate = iminoaspartic acid
Followed by: step 2

Step 2. iminoaspartate+dihydroxy-acetone-phosphate->quinolinate+H2O+phosphate
Inputs: iminoaspartate [cytoplasm] + DHAP [cytosol]
Outputs: 2 H2O [cytosol] + Pi [cytosol] + QUIN [cytosol]
Enzyme or catalyst: CHLRE_06g251450v5 [cytosol], quinolinate synthetase A activity
Where:
  DHAP = glycerone phosphate(2-)
  QUIN = quinolinate(2-)
Followed by: step 3

Step 3. Nicotinate-nucleotide pyrophosphorylase (carboxylating)
Inputs: PRPP + QUIN
Outputs: CO2 + PPi + NAMN
Location: cytosol
Enzyme or catalyst: CHLRE_02g141200v5, nicotinate-nucleotide diphosphorylase (carboxylating) activity (EC 2.4.2.19)
Where:
  PRPP = 5-O-phosphonato-alpha-D-ribofuranosyl diphosphate(5-)
  NAMN = nicotinate D-ribonucleotide(2-)

Step 4. NAD(+) synthetase (glutamine-hydrolysing)
Inputs: ATP + H2O + L-Gln + NAAD
Outputs: AMP + L-Glu + NAD+ + PPi
Location: cytosol
Enzyme or catalyst: CHLRE_10g435250v5, NAD+ synthase (glutamine-hydrolyzing) activity (EC 6.3.5.1)
Where:
  L-Gln = L-glutamine zwitterion
  NAAD = deamido-NAD(2-)
  L-Glu = L-glutamate(1-)

Genes (4): CHLRE_02g141200v5, CHLRE_06g251450v5, CHLRE_10g435250v5, CHLRE_12g528450v5